Organism: Setaria viridis
Source: MapMan bin assignment (PLAZA 5.0)

Genes assigned to this bin (2):
- LOC117851317 (plastidic ATP/ADP-transporter)
- LOC117857658 (ADP,ATP carrier protein 1, chloroplastic)

MapMan bin: Solute transport > carrier-mediated transport > MFS superfamily > ATP:ADP antiporter (NTT)
Identifier: 24.2.2.14
Parent bin: Solute transport > carrier-mediated transport > MFS superfamily
